Organism: Moorella mulderi DSM 14980. Proteins placed by automatic annotation (unreviewed entries).

Sub-pathway: 2-amino-4-hydroxy-6-hydroxymethyl-7,8-dihydropteridine diphosphate from 7,8-dihydroneopterin triphosphate
Step 3 of 4: dihydroneopterin aldolase (EC 4.1.2.25). Genes: folB (MOMUL_27280, A0A151AU08)
  7,8-dihydroneopterin = 6-hydroxymethyl-7,8-dihydropterin + glycolaldehyde [RHEA:10540]
Step 4 of 4: 2-amino-4-hydroxy-6-hydroxymethyldihydropteridine diphosphokinase (EC 2.7.6.3). Genes: sulD (MOMUL_06450, A0A151B2N8)
  6-hydroxymethyl-7,8-dihydropterin + ATP = (7,8-dihydropterin-6-yl)methyl diphosphate + AMP + H(+) [RHEA:11412]

Sub-pathway: 7,8-dihydrofolate from 2-amino-4-hydroxy-6-hydroxymethyl-7,8-dihydropteridine diphosphate and 4-aminobenzoate
Step 1 of 2: dihydropteroate synthase (EC 2.5.1.15). Genes: folP (MOMUL_05930, A0A151B1T4)
  (7,8-dihydropterin-6-yl)methyl diphosphate + 4-aminobenzoate = 7,8-dihydropteroate + diphosphate [RHEA:19949]

Pathway: tetrahydrofolate biosynthesis (cofactor biosynthesis) in Moorella mulderi DSM 14980.
